# Photosynthesis > photophosphorylation > photosystem I

Organism: Oropetium thomaeum
Source: MapMan bin assignment (PLAZA 5.0)

Photosynthesis > photophosphorylation > photosystem I > LHC-I complex (6):
Ot_Chr1_g04309, Ot_Chr2_g17465, Ot_Chr9_g02246, Ot_Chr7_g16636, Ot_Chr2_gn33055, Ot_Chr2_g23504

Photosynthesis > photophosphorylation > photosystem I > PS-I complex (17):
Ot_Chr10_g26476, Ot_Chr2_g05554, Ot_Chr2_g10773, Ot_Chr2_g17254, Ot_Chr4_g07756, Ot_Chr4_g07939, Ot_Chr5_g03912, Ot_Chr6_g08655, Ot_Chr7_g26627, Ot_Chr7_g27073, Ot_Un111_gn39994, Ot_Un136_gn40130, Ot_Un136_gn40131, Ot_Un168_gn40541, Ot_Un168_gn40542, Ot_Un168_gn40564, Ot_Un168_gn40572

Photosynthesis > photophosphorylation > photosystem I > assembly and maintenance (9):
Ot_Chr10_g21849, Ot_Chr1_g04648, Ot_Chr3_g18585, Ot_Chr3_g26335, Ot_Chr5_g03621, Ot_Chr9_g20443, Ot_Un136_gn40186, Ot_Un168_gn40569, Ot_Un168_gn40589

Identifier: 1.1.4
Parent bin: Photosynthesis > photophosphorylation
Child terms with annotated genes: Photosynthesis > photophosphorylation > photosystem I > LHC-I complex (6); Photosynthesis > photophosphorylation > photosystem I > PS-I complex (17); Photosynthesis > photophosphorylation > photosystem I > assembly and maintenance (9)
